Tropane, piperidine and pyridine alkaloid biosynthesis - Lutaonella thermophila JCM 15069
KEGG pathway ltp00960
Organism: Lutaonella thermophila JCM 15069
Derived from the reference map by orthology, which does not show that the pathway is active here.
Only part of this genome's gene assignments is listed here.
Class: Metabolism > Biosynthesis of other secondary metabolites

Reactions:
* L-Phenylalanine <=> Phenylpyruvate. L-Phenylalanine + 2-Oxoglutarate <=> Phenylpyruvate + L-Glutamate (R00694, EC 2.6.1.9). Catalysed by histidinol-phosphate aminotransferase: hisC (JCM15069_16220).
